Pathway: D-Amino acid metabolism - Providencia lanzhouensis
KEGG pathway plaz00470
Organism: Providencia lanzhouensis (Prokaryotes > Bacteria > Enterobacteria > Providencia)
Derived from the reference map by orthology, which does not show that the pathway is active here.
Class: Metabolism > Metabolism of other amino acids

Hydroxyproline degradation, trans-4-hydroxy-L-proline => 2-oxoglutarate (module M00948, partly present)
(1) Hydroxyproline <=> cis-4-Hydroxy-D-proline (R03296, EC 5.1.1.8). Catalysed by 4-hydroxyproline epimerase: ACIH2S_08765.
(2) cis-4-Hydroxy-D-proline => 1-Pyrroline-4-hydroxy-2-carboxylate. cis-4-Hydroxy-D-proline + Acceptor <=> 1-Pyrroline-4-hydroxy-2-carboxylate + Reduced acceptor (R11428, EC 1.5.99.-). Catalysed by D-hydroxyproline dehydrogenase: ACIH2S_08770.
(3) 1-Pyrroline-4-hydroxy-2-carboxylate => 2,5-Dioxopentanoate. Reaction R02280. No gene is listed for this step.
(4) 2,5-Dioxopentanoate => 2-Oxoglutarate. Reaction R00264. No gene is listed for this step.

Further reactions
L-Arginine <=> D-Arginine (R00567, EC 5.1.1.10). Catalysed by amino-acid racemase: ACIH2S_08520; amino-acid racemase: alr (ACIH2S_10530).
L-Alanine <=> D-Alanine (R00401, EC 5.1.1.1). Catalysed by alanine racemase: alr (ACIH2S_02560), alr (ACIH2S_10115).
D-Alanine => D-Alanyl-D-alanine. ATP + 2 D-Alanine <=> ADP + Orthophosphate + D-Alanyl-D-alanine (R01150, EC 6.3.2.4). Catalysed by D-alanine-D-alanine ligase: ddlA (ACIH2S_09365), ACIH2S_14065.
L-Glutamine <=> D-Glutamine (R00579, EC 5.1.1.10). Catalysed by amino-acid racemase: ACIH2S_08520; amino-acid racemase: alr.
D-Glutamine => D-Glutamate. D-Glutamine + H2O <=> D-Glutamate + Ammonia (R01579, EC 3.5.1.2). Catalysed by glutaminase: glsB (ACIH2S_04545).
D-Glutamate => UDP-N-acetylmuramoyl-L-alanyl-D-glutamate. ATP + UDP-N-acetylmuramoyl-L-alanine + D-Glutamate <=> ADP + Orthophosphate + UDP-N-acetylmuramoyl-L-alanyl-D-glutamate (R02783, EC 6.3.2.9). Catalysed by UDP-N-acetylmuramoylalanine--D-glutamate ligase: murD (ACIH2S_14085).
L-Glutamate <=> D-Glutamate (R00260, EC 5.1.1.3). Catalysed by glutamate racemase: murI (ACIH2S_18770).
L-Serine <=> D-Serine (R00589, EC 5.1.1.10). Catalysed by amino-acid racemase: ACIH2S_08520; amino-acid racemase: alr.
L-Ornithine <=> D-Ornithine (R00672, EC 5.1.1.10). Catalysed by amino-acid racemase: ACIH2S_08520; amino-acid racemase: alr.
D-Phenylalanine => Phenylpyruvate. D-Phenylalanine + H2O + Quinone <=> Phenylpyruvate + Ammonia + Hydroquinone (R01374, EC 1.4.5.1). Catalysed by D-amino-acid dehydrogenase: ACIH2S_10120, ACIH2S_15060.
L-Cysteine <=> D-Cysteine (R00903, EC 5.1.1.10). Catalysed by amino-acid racemase: ACIH2S_08520; amino-acid racemase: alr.
D-Cysteine => Pyruvate. D-Cysteine + H2O <=> Hydrogen sulfide + Ammonia + Pyruvate (R01874, EC 4.4.1.15). Catalysed by D-cysteine desulfhydrase: ACIH2S_09400.
LL-2,6-Diaminoheptanedioate <=> meso-2,6-Diaminoheptanedioate (R02735, EC 5.1.1.7). Catalysed by diaminopimelate epimerase: dapF (ACIH2S_18245).
meso-2,6-Diaminoheptanedioate => L-Lysine. meso-2,6-Diaminoheptanedioate <=> L-Lysine + CO2 (R00451, EC 4.1.1.20). Catalysed by diaminopimelate decarboxylase: lysA (ACIH2S_04630).
L-Lysine <=> D-Lysine (R00460, EC 5.1.1.10). Catalysed by amino-acid racemase: ACIH2S_08520; amino-acid racemase: alr.
